Coenzymes and prosthetic groups in Alicyclobacillus acidocaldarius subsp acidocaldarius DSM 446
Subsystem of EMBL GEMs Alicyclobacillus acidocaldarius subsp acidocaldarius DSM 446, a genome-scale metabolic model of Alicyclobacillus acidocaldarius subsp acidocaldarius DSM 446. It holds 5 reactions and 4 genes.
The model file names no subsystems; reactions are grouped by the subsystem or pathway that their identifiers have in BiGG, VMH, KEGG or MetaCyc, so a group may be only a fragment of its pathway.

1. 4 amino 5 hydroxymethyl 2 methylpyrimidine synthetase (AHMMPS_1)
   5-amino-1-(5-phospho-D-ribosyl)imidazole + H2O => 4-Amino-5-hydroxymethyl-2-methylpyrimidine + Glycolaldehyde + 0.5 O2 + Phosphate  (cytosol)
   Genes: WP_012811890.1

2. Biotin synthase (BTS_1), EC 2.8.1.6
   Dethiobiotin + 2 Sulfur => Biotin + H+ + Hydrogen sulfide  (cytosol)
   Genes: WP_012812059.1

3. Uroporphyrinogen methyltransferase (UPP3MT_2), EC 2.1.1.107
   2 S-Adenosyl-L-methionine + Uroporphyrinogen III => 2 S-Adenosyl-L-homocysteine + 2 H+ + Dihydrosirohydrochlorin  (cytosol)
   Genes: WP_012811671.1

4. Sirohydrochlorin dehydrogenase  NAD (SHCHD2_1), EC 1.3.1.76
   Nicotinamide adenine dinucleotide + Dihydrosirohydrochlorin => H+ + Nicotinamide adenine dinucleotide - reduced + Sirohydrochlorin  (cytosol)

5. Sirohydrochlorin ferrochetalase (SHCHF_2), EC 4.99.1.4
   Fe2+ + Sirohydrochlorin => 2 H+ + Siroheme  (cytosol)
   Genes: WP_012811670.1

Genes: WP_012811890.1, WP_012812059.1, WP_012811670.1, WP_012811671.1